702969.3 (emmamglass/ProbioticsAndWomensHealth): phytyl diphosphate biosynthesis
Organism: Corynebacterium gottingense
3 reactions and 1 gene.
The model file names no subsystems; reactions are grouped by the subsystem or pathway that their identifiers have in BiGG, VMH, KEGG or MetaCyc, so a group may be only a fragment of its pathway.
Gene identifiers with a prefix, such as rru:Rru_A0629, appear to be sequence matches in KEGG and can belong to other species.

1. RXN-7658 (rxn24354_c), EC 1.3.1.-
   NADPH + H+ + Geranylgeranyl diphosphate ⇌ Dihydrogeranylgeranyl diphosphate + NADP  (cytosol)
   Genes: rru:Rru_A0629

2. RXN-7659 (rxn24355_c), EC 1.3.1.-
   NADPH + H+ + Dihydrogeranylgeranyl diphosphate ⇌ NADP + Tetrahydrogeranylgeranyl diphosphate  (cytosol)
   Genes: rru:Rru_A0629

3. RXN-7660 (rxn24356_c), EC 1.3.1.-
   Tetrahydrogeranylgeranyl diphosphate + NADPH + H+ ⇌ Phytyl diphosphate + NADP  (cytosol)
   Genes: rru:Rru_A0629